CTP biosynthesis via de novo pathway in Kribbella caucasensis

Class: Pyrimidine metabolism. Proteins placed by automatic annotation (unreviewed entries).

Sub-pathway: UDP from UMP (UMPK route)
Step 1 of 1: UMP kinase (EC 2.7.4.22). Genes: pyrH (EV643_13365, A0A4R6JD30), pyrH (EV643_12811, A0A4R6JHW5)
  UMP + ATP = UDP + ADP [RHEA:24400]

Sub-pathway: CTP from UDP
Step 2 of 2: CTP synthase (glutamine hydrolyzing) (EC 6.3.4.2). Genes: EV643_103178 (A0A4R6KKE2)
  UTP + L-glutamine + ATP + H2O = CTP + L-glutamate + ADP + phosphate + 2 H(+) [RHEA:26426]
Step 2 of 2: CTP synthase (glutamine hydrolyzing) (EC 6.3.4.2). Genes: pyrG (EV643_12213, A0A4R6JIS2)
  UTP + L-glutamine + ATP + H2O = CTP + L-glutamate + ADP + phosphate + 2 H(+) [RHEA:26426]
  UTP + NH4(+) + ATP = CTP + ADP + phosphate + 2 H(+) [RHEA:16597]
  L-glutamine + H2O = L-glutamate + NH4(+) [RHEA:15889]
